Dafachronic acid biosynthesis in Branchiostoma lanceolatum

Class: Steroid hormone biosynthesis. Proteins placed by automatic annotation (unreviewed entries).

Member: cholesterol 7-desaturase (EC 1.14.19.21). Genes: Hypp4700 (BLAG_LOCUS23608, A0A8K0EYX8)
  cholesterol + NADPH + O2 + H(+) = 7-dehydrocholesterol + NADP(+) + 2 H2O [RHEA:45024]
  cholesterol + NADH + O2 + H(+) = 7-dehydrocholesterol + NAD(+) + 2 H2O [RHEA:51644]
Member: cholesterol 7-desaturase (EC 1.14.19.21). Genes: Hypp2293 (BLAG_LOCUS15571, A0A8J9ZPH4)
  cholesterol + NADH + O2 + H(+) = 7-dehydrocholesterol + NAD(+) + 2 H2O [RHEA:51644]
  cholesterol + NADPH + O2 + H(+) = 7-dehydrocholesterol + NADP(+) + 2 H2O [RHEA:45024]
